PPAR signaling pathway - Aphelocoma coerulescens (scrub jay)
KEGG pathway acoe03320
Organism: Aphelocoma coerulescens (scrub jay) (Eukaryotes > Animals > Birds > Passeriformes)
Genes are placed on KEGG's reference pathway by orthology. The organism may not use every step.
Only part of this genome's gene assignments is listed here.
Class: Organismal Systems > Endocrine system

Peroxisome proliferator-activated receptors (PPARs) are nuclear hormone receptors that are activated by fatty acids and their derivatives. PPAR has three subtypes (PPARalpha, beta/delta, and gamma) showing different expression patterns in vertebrates. Each of them is encoded in a separate gene and binds fatty acids and eicosanoids. PPARalpha plays a role in the clearance of circulating or cellular lipids via the regulation of gene expression involved in lipid metabolism in liver and skeletal muscle. PPARbeta/delta is involved in lipid oxidation and cell proliferation. PPARgamma promotes adipocyte differentiation to enhance blood glucose uptake.

[Interactions and regulation (reference wiring, genes placed by orthology)]
- Leukotriene B4/8(S)-HETE activates PPARA by phosphorylation.
- 9-cis-Retinoic acid activates RXRA/RXRG/138101727 [RXRB] by phosphorylation.
- The complex of PPARA + RXRA/RXRG/138101727 [RXRB] induces expression of HMGCS1/HMGCS2/138102735 [HMGCS], APOA1, APOA2, APOC3, APOA5, PLTP, ME1/ME3, SCD5/SCD, 138111128 [FADS2], CYP7A1, CYP8B1, NR1H3, DBI, FABP1, SLC27A4, LPL, ACSL1 group (ACSL1, ACSL4, ACSL5, ACSL3, ACSL6, ACSBG2, ACSBG1), EHHADH, ACAA1, SCP2, ACOX3/ACOX1/ACOX2, CPT1A/CPT1B/138101085 [CPT1A], CPT2 and ACADM/138102179 [ACADM].
- The complex of PPARD + RXRA/RXRG/138101727 [RXRB] induces expression of FABP3, CPT1A/CPT1B/138101085 [CPT1A], ACADL, LPL, ACOX3/ACOX1/ACOX2, ILK, PDPK1 and UBB/UBC.
- 9(S)-HODE/13(S)-HODE activates PPARG by phosphorylation.
- The complex of PPARG + RXRA/RXRG/138101727 [RXRB] induces expression of SCD5/SCD, NR1H3, CYP27A1, SLC27A4, CD36, LPL, ACSL1 group, CPT1A/CPT1B/138101085 [CPT1A], PLIN1, ADIPOQ, SORBS1, 138119169 [MMP1], PCK1, 138103075 [AQP7] and GK.

[Genes]
- ME1 (138108489): malate dehydrogenase (oxaloacetate-decarboxylating)(NADP+) [K00029; EC 1.1.1.40]
- ME3 (138110617): malate dehydrogenase (oxaloacetate-decarboxylating)(NADP+) [K00029; EC 1.1.1.40]
- ACOX3 (138109994): acyl-CoA oxidase [K00232; EC 1.3.3.6]
- ACOX1 (138120229): acyl-CoA oxidase [K00232; EC 1.3.3.6]
- 138102179: acyl-CoA dehydrogenase [K00249; EC 1.3.8.7]
- ACADM (138114362): acyl-CoA dehydrogenase [K00249; EC 1.3.8.7]
- ACADL (138113501): long-chain-acyl-CoA dehydrogenase [K00255; EC 1.3.8.8]
- CYP27A1 (138113073): cholestanetriol 26-monooxygenase [K00488; EC 1.14.15.15]
- CYP7A1 (138105138): cholesterol 7alpha-monooxygenase [K00489; EC 1.14.14.23]
- SCD5 (138109483): stearoyl-CoA desaturase (Delta-9 desaturase) [K00507; EC 1.14.19.1]
- SCD (138112424): stearoyl-CoA desaturase (Delta-9 desaturase) [K00507; EC 1.14.19.1]
- GK (138120686): glycerol kinase [K00864; EC 2.7.1.30]
- LPL (138103122): lipoprotein lipase [K01059; EC 3.1.1.34]
- 138119169: matrix metalloproteinase-1 (interstitial collagenase) [K01388; EC 3.4.24.7]
- PCK1 (138121127): phosphoenolpyruvate carboxykinase (GTP) [K01596; EC 4.1.1.32]
- 138102735: hydroxymethylglutaryl-CoA synthase [K01641; EC 2.3.3.10]
- HMGCS1 (138103604): hydroxymethylglutaryl-CoA synthase [K01641; EC 2.3.3.10]
- HMGCS2 (138113923): hydroxymethylglutaryl-CoA synthase [K01641; EC 2.3.3.10]
- ACSL1 (138109785): long-chain-fatty-acid---CoA ligase [K01897; EC 6.2.1.3]
- ACSL4 (138110469): long-chain-fatty-acid---CoA ligase [K01897; EC 6.2.1.3]
- ACSL5 (138112634): long-chain-fatty-acid---CoA ligase [K01897; EC 6.2.1.3]
- ACSL3 (138114490): long-chain-fatty-acid---CoA ligase [K01897; EC 6.2.1.3]
- ACSL6 (138118223): long-chain-fatty-acid---CoA ligase [K01897; EC 6.2.1.3]
- PPARD (138098831): peroxisome proliferator-activated receptor delta [K04504]
- SORBS1 (138112397): sorbin and SH3 domain containing protein 1 [K06086]
- CD36 (138121788): CD36 antigen [K06259]
- ILK (138108405): integrin-linked kinase [K06272; EC 2.7.11.1]
- PDPK1 (138118727): 3-phosphoinositide dependent protein kinase-1 [K06276; EC 2.7.11.1]
- PPARA (138104323): peroxisome proliferator-activated receptor alpha [K07294]
- ADIPOQ (138114865): adiponectin [K07296]
- CYP8B1 (138105575): sterol 12-alpha-hydroxylase [K07431; EC 1.14.14.139]
- ACAA1 (138106175): acetyl-CoA acyltransferase 1 [K07513; EC 2.3.1.16]
- EHHADH (138114541): enoyl-CoA hydratase / 3-hydroxyacyl-CoA dehydrogenase / 3,2-trans-enoyl-CoA isomerase [K07514; EC 4.2.1.17, 1.1.1.35, 5.3.3.8]
- RXRA (138119596): retinoid X receptor alpha [K08524]
- 138101727: retinoid X receptor beta [K08525]
- RXRG (138113925): retinoid X receptor gamma [K08526]
- PPARG (138117369): peroxisome proliferator-activated receptor gamma [K08530]
- NR1H3 (138111452): liver X receptor alpha [K08536]
- SLC27A4 (138119677): solute carrier family 27 (fatty acid transporter), member 1/4 [K08745; EC 6.2.1.-]
- SLC27A5 (138102629): solute carrier family 27 (fatty acid transporter), member 2 [K08746; EC 6.2.1.-, 6.2.1.3]
- SLC27A6 (138103704): solute carrier family 27 (fatty acid transporter), member 6 [K08749]
- FABP1 (138110064): fatty acid-binding protein 1, liver [K08750]
- FABP2 (138109344): fatty acid-binding protein 2, intestinal [K08751]
- FABP3 (138121914): fatty acid-binding protein 3, muscle and heart [K08752]
- 138105253: fatty acid-binding protein 5, epidermal [K08754]
- FABP6 (138117928): fatty acid-binding protein 6, ileal (gastrotropin) [K08755]
- APOA1 (138098214): apolipoprotein A-I [K08757]
- APOA2 (138098540): apolipoprotein A-II [K08758]
- APOC3 (138098215): apolipoprotein C-III [K08759]
- PLTP (138121114): phospholipid transfer protein [K08761]
- DBI (138113175): diazepam-binding inhibitor (GABA receptor modulator, acyl-CoA-binding protein) [K08762]
- SCP2 (138114223): sterol carrier protein 2 [K08764; EC 2.3.1.176]
- 138101085: carnitine O-palmitoyltransferase 1, liver isoform [K08765; EC 2.3.1.21]
- CPT1A (138111400): carnitine O-palmitoyltransferase 1, liver isoform [K08765; EC 2.3.1.21]
- CPT2 (138114227): carnitine O-palmitoyltransferase 2 [K08766; EC 2.3.1.21]
- PLIN1 (138116521): perilipin-1 [K08768]
- UBB (138119290): ubiquitin B/C [K08770]
- UBC (138120463): ubiquitin B/C [K08770]
- 138103075: aquaporin-7 [K08771]
- APOA5 (138098289): apolipoprotein A-V [K09025]
- ACOX2 (138117817): 3alpha,7alpha,12alpha-trihydroxy-5beta-cholestanoyl-CoA 24-hydroxylase [K10214; EC 1.17.99.3]
- 138111128: acyl-CoA 6-desaturase (Delta-6 desaturase) [K10226; EC 1.14.19.3]
- ACSBG2 (138099623): long-chain-fatty-acid---CoA ligase [K15013; EC 6.2.1.3]
- ACSBG1 (138116630): long-chain-fatty-acid---CoA ligase [K15013; EC 6.2.1.3]
- CPT1B (138120680): carnitine O-palmitoyltransferase 1, muscle isoform [K19523; EC 2.3.1.21]
